Organism: Polymorphum gilvum SL003B-26A1. Proteins placed by automatic annotation (unreviewed entries).

Sub-pathway: sn-glycerol 3-phosphate from glycerol
Step 1 of 1: glycerol kinase (EC 2.7.1.30). Genes: glpK (SL003B_1065, F2IYP7)
  glycerol + ATP = sn-glycerol 3-phosphate + ADP + H(+) [RHEA:21644]

Pathway: glycerol degradation via glycerol kinase pathway (polyol metabolism) in Polymorphum gilvum SL003B-26A1.
